Glycerophospholipid metabolism in Caldibacillus debilis GB1

Class: Membrane lipid metabolism. Proteins placed by automatic annotation (unreviewed entries).

Member: glycerol-3-phosphate dehydrogenase [NAD(P)(+)] (EC 1.1.1.94); glycerol-3-phosphate dehydrogenase (NAD(+)) (EC 1.1.1.8). Genes: gpsA (Cdeb_00861, A0A420VEM3)
  sn-glycerol 3-phosphate + NAD(+) = dihydroxyacetone phosphate + NADH + H(+) [RHEA:11092]
  sn-glycerol 3-phosphate + NADP(+) = dihydroxyacetone phosphate + NADPH + H(+) [RHEA:11096]
Member: heptaprenylglyceryl phosphate synthase (EC 2.5.1.n9). Genes: pcrB (Cdeb_03262, A0A420VG31)
  sn-glycerol 1-phosphate + all-trans-heptaprenyl diphosphate = 3-heptaprenyl-sn-glycero-1-phosphate + diphosphate [RHEA:33495]
